Pentose phosphate pathway in Leucobacter chromiiresistens

Class: Carbohydrate degradation. Proteins placed by automatic annotation (unreviewed entries).

Sub-pathway: D-glyceraldehyde 3-phosphate and beta-D-fructose 6-phosphate from D-ribose 5-phosphate and D-xylulose 5-phosphate (non-oxidative stage)
Step 2 of 3: transaldolase (EC 2.2.1.2). Genes: tal (NS354_07775, A0A147EN01)
  D-sedoheptulose 7-phosphate + D-glyceraldehyde 3-phosphate = D-erythrose 4-phosphate + beta-D-fructose 6-phosphate [RHEA:17053]

Sub-pathway: D-ribulose 5-phosphate from D-glucose 6-phosphate (oxidative stage)
Step 1 of 3: glucose-6-phosphate dehydrogenase (NADP(+)) (EC 1.1.1.49); glucose-6-phosphate dehydrogenase [NAD(P)(+)] (EC 1.1.1.363). Genes: zwf (NS354_03700, A0A147EPY9)
  D-glucose 6-phosphate + NADP(+) = 6-phospho-D-glucono-1,5-lactone + NADPH + H(+) [RHEA:15841]
Step 2 of 3: 6-phosphogluconolactonase (EC 3.1.1.31). Genes: pgl (NS354_03715, A0A147EPT4)
  6-phospho-D-glucono-1,5-lactone + H2O = 6-phospho-D-gluconate + H(+) [RHEA:12556]
Step 3 of 3: phosphogluconate dehydrogenase (NADP(+)-dependent, decarboxylating) (EC 1.1.1.44). Genes: NS354_03710 (A0A147EQ61)
  6-phospho-D-gluconate + NADP(+) = D-ribulose 5-phosphate + CO2 + NADPH [RHEA:10116]
